# Glycerophospholipid metabolism - Moraxella veridica
KEGG pathway mvf00564
Organism: Moraxella veridica (Prokaryotes > Bacteria > other Gammaproteobacteria > Moraxella)
Derived from the reference map by orthology, which does not show that the pathway is active here.
Only part of this genome's gene assignments is listed here.
Class: Metabolism > Lipid metabolism

Phosphatidylethanolamine (PE) biosynthesis, PA => PS => PE (module M00093, complete in this genome):
1) Phosphatidate => CDP-diacylglycerol. Reaction R01799.
2) CDP-diacylglycerol => Phosphatidylserine. CDP-diacylglycerol + L-Serine <=> CMP + Phosphatidylserine (R01800, EC 2.7.8.8). Catalysed by CDP-diacylglycerol---serine O-phosphatidyltransferase: pssA (ACE1C5_01065).
3) Phosphatidylserine => Phosphatidylethanolamine. Phosphatidylserine <=> Phosphatidylethanolamine + CO2 (R02055, EC 4.1.1.65). Catalysed by phosphatidylserine decarboxylase: asd (ACE1C5_00380).

Further reactions:
- sn-Glycerol 3-phosphate => 1-Acyl-sn-glycerol 3-phosphate. sn-Glycerol 3-phosphate + Acyl-CoA <=> 1-Acyl-sn-glycerol 3-phosphate + CoA (R00851, EC 2.3.1.15). Catalysed by glycerol-3-phosphate O-acyltransferase: plsB (ACE1C5_09390).
- CDP-diacylglycerol => Phosphatidylglycerophosphate. CDP-diacylglycerol + sn-Glycerol 3-phosphate <=> CMP + Phosphatidylglycerophosphate (R01801, EC 2.7.8.5). Catalysed by CDP-diacylglycerol---glycerol-3-phosphate 3-phosphatidyltransferase: pgsA (ACE1C5_08550).

Modules complete in this genome:
- Phosphatidylethanolamine (PE) biosynthesis, PA => PS => PE (M00093)
